Hexose metabolism in Penelope pileata

Class: Carbohydrate metabolism. Proteins placed by automatic annotation (unreviewed entries).

Member: aldose 1-epimerase (EC 5.1.3.3). Genes: Galm (PENPIL_R00050, A0A851NAY3)
  alpha-D-glucose = beta-D-glucose [RHEA:10264]
  alpha-D-galactose = beta-D-galactose [RHEA:28675]
Member: hexokinase (EC 2.7.1.1); glucokinase (EC 2.7.1.2). Genes: Hk1_0 (PENPIL_R05159, A0A851NYJ2)
  D-glucose + ATP = D-glucose 6-phosphate + ADP + H(+) [RHEA:17825]
  a D-hexose + ATP = a D-hexose 6-phosphate + ADP + H(+) [RHEA:22740]
Member: hexokinase (EC 2.7.1.1); glucokinase (EC 2.7.1.2). Genes: Hk1_1 (PENPIL_R05163, A0A851NZ30), Hk2_0 (PENPIL_R11454, A0A851P275)
  D-glucose + ATP = D-glucose 6-phosphate + ADP + H(+) [RHEA:17825]
  a D-hexose + ATP = a D-hexose 6-phosphate + ADP + H(+) [RHEA:22740]
  D-fructose + ATP = D-fructose 6-phosphate + ADP + H(+) [RHEA:16125]
Member: hexokinase (EC 2.7.1.1); glucokinase (EC 2.7.1.2). Genes: Hk2_1 (PENPIL_R08481, A0A851P2H7)
  D-glucose + ATP = D-glucose 6-phosphate + ADP + H(+) [RHEA:17825]
  a D-hexose + ATP = a D-hexose 6-phosphate + ADP + H(+) [RHEA:22740]
  D-fructose + ATP = D-fructose 6-phosphate + ADP + H(+) [RHEA:16125]
  D-mannose + ATP = D-mannose 6-phosphate + ADP + H(+) [RHEA:11028]
